MapMan bin: Redox homeostasis > glutathione-based redox regulation > glutathione degradation > deaminated-glutathione amidase
Species: Lotus japonicus
Database: MapMan bin assignment (PLAZA 5.0)
Identifier: 10.3.2.3
Parent bin: Redox homeostasis > glutathione-based redox regulation > glutathione degradation

Genes assigned to this bin (1):
- Lj5g0019356
